A KEGG organism pathway
Organism: Geobacter sulfurreducens PCA (Prokaryotes > Bacteria > Thermodesulfobacteriota > Geobacter)
Projected from a reference pathway through KEGG orthologs, so not all of it need apply to this organism.

[Reaction sequence 1]
1. Phosphoenolpyruvate + D-Erythrose 4-phosphate => 2-Dehydro-3-deoxy-D-arabino-heptonate 7-phosphate. Phosphoenolpyruvate + D-Erythrose 4-phosphate + H2O <=> 2-Dehydro-3-deoxy-D-arabino-heptonate 7-phosphate + Orthophosphate (R01826, EC 2.5.1.54). Catalysed by 3-deoxy-7-phosphoheptulonate synthase: aroF (GSU2291); 3-deoxy-7-phosphoheptulonate synthase: aroG-2 (GSU3142), aroG-1 (GSU3333).
2. 2-Dehydro-3-deoxy-D-arabino-heptonate 7-phosphate => 3-Dehydroquinate. 2-Dehydro-3-deoxy-D-arabino-heptonate 7-phosphate <=> 3-Dehydroquinate + Orthophosphate (R03083, EC 4.2.3.4). Catalysed by 3-dehydroquinate synthase: aroB (GSU2025).
3. 3-Dehydroquinate <=> 3-Dehydroshikimate. 3-Dehydroquinate <=> 3-Dehydroshikimate + H2O (R03084, EC 4.2.1.10). Catalysed by 3-dehydroquinate dehydratase II: aroQ (GSU2022).
4. 3-Dehydroshikimate <=> Shikimate. Shikimate + NADP+ <=> 3-Dehydroshikimate + NADPH + H+ (R02413, EC 1.1.1.25). Catalysed by shikimate dehydrogenase: aroE (GSU1490).
5. Shikimate => Shikimate 3-phosphate. ATP + Shikimate <=> ADP + Shikimate 3-phosphate (R02412, EC 2.7.1.71). Catalysed by shikimate kinase: aroK (GSU2026).
6. Shikimate 3-phosphate <=> 5-O-(1-Carboxyvinyl)-3-phosphoshikimate. Phosphoenolpyruvate + Shikimate 3-phosphate <=> Orthophosphate + 5-O-(1-Carboxyvinyl)-3-phosphoshikimate (R03460, EC 2.5.1.19). Catalysed by 3-phosphoshikimate 1-carboxyvinyltransferase: aroA (GSU2606).
7. 5-O-(1-Carboxyvinyl)-3-phosphoshikimate => Chorismate. 5-O-(1-Carboxyvinyl)-3-phosphoshikimate <=> Chorismate + Orthophosphate (R01714, EC 4.2.3.5). Catalysed by chorismate synthase: aroC (GSU2027).

[Reaction sequence 2]
1. Chorismate => Anthranilate. Chorismate + Ammonia <=> Anthranilate + Pyruvate + H2O (R00985, EC 4.1.3.27). Catalysed by anthranilate synthase component I: trpE (GSU2383); anthranilate synthase component II: trpG (GSU2382). Alternatively: Chorismate + L-Glutamine <=> Anthranilate + Pyruvate + L-Glutamate (R00986, EC 4.1.3.27). Catalysed by anthranilate synthase component I: trpE; anthranilate synthase component II: trpG.
2. Anthranilate <=> N-(5-Phospho-D-ribosyl)anthranilate. N-(5-Phospho-D-ribosyl)anthranilate + Diphosphate <=> Anthranilate + 5-Phospho-alpha-D-ribose 1-diphosphate (R01073, EC 2.4.2.18). Catalysed by anthranilate phosphoribosyltransferase: trpD (GSU2381).
3. N-(5-Phospho-D-ribosyl)anthranilate <=> 1-(2-Carboxyphenylamino)-1-deoxy-D-ribulose 5-phosphate (R03509, EC 5.3.1.24). Catalysed by phosphoribosylanthranilate isomerase: trpF (GSU2378).
4. 1-(2-Carboxyphenylamino)-1-deoxy-D-ribulose 5-phosphate <=> Indoleglycerol phosphate. 1-(2-Carboxyphenylamino)-1-deoxy-D-ribulose 5-phosphate <=> Indoleglycerol phosphate + CO2 + H2O (R03508, EC 4.1.1.48). Catalysed by indole-3-glycerol phosphate synthase: trpC (GSU2380).
5. Indoleglycerol phosphate <=> L-Tryptophan. L-Serine + Indoleglycerol phosphate <=> L-Tryptophan + D-Glyceraldehyde 3-phosphate + H2O (R02722, EC 4.2.1.20). Catalysed by tryptophan synthase alpha chain: trpA (GSU2371); tryptophan synthase beta chain: trpB1 (GSU2375); tryptophan synthase beta chain: trpB2 (GSU2379).

[Reaction sequence 3]
1. Chorismate <=> Prephenate (R01715, EC 5.4.99.5). Catalysed by chorismate mutase: GSU1828; chorismate mutase / prephenate dehydratase: pheA (GSU2608).
2. Prephenate => Phenylpyruvate. Prephenate <=> Phenylpyruvate + H2O + CO2 (R01373, EC 4.2.1.51). Catalysed by chorismate mutase / prephenate dehydratase: pheA.
3. Phenylpyruvate <=> L-Phenylalanine. L-Phenylalanine + 2-Oxoglutarate <=> Phenylpyruvate + L-Glutamate (R00694, EC 2.6.1.1, 2.6.1.9). Catalysed by aspartate aminotransferase: GSU1242; histidinol-phosphate aminotransferase: hisC (GSU3099); aspartate aminotransferase: GSU1061.

[Reaction sequence 4]
1. Chorismate <=> Prephenate. Reaction R01715 (GSU1828, pheA), as in step 1 of reaction sequence 3.
2. Prephenate <=> 3-(4-Hydroxyphenyl)pyruvate. Prephenate + NAD+ <=> 3-(4-Hydroxyphenyl)pyruvate + CO2 + NADH + H+ (R01728, EC 1.3.1.12). Catalysed by prephenate dehydrogenase: tyrA (GSU2607).
3. 3-(4-Hydroxyphenyl)pyruvate <=> L-Tyrosine. L-Tyrosine + 2-Oxoglutarate <=> 3-(4-Hydroxyphenyl)pyruvate + L-Glutamate (R00734, EC 2.6.1.1, 2.6.1.9). Catalysed by aspartate aminotransferase: GSU1242; histidinol-phosphate aminotransferase: hisC; aspartate aminotransferase: GSU1061.

[Further reactions]
- L-Arogenate => L-Phenylalanine. L-Arogenate <=> L-Phenylalanine + H2O + CO2 (R00691, EC 4.2.1.51). Catalysed by chorismate mutase / prephenate dehydratase: pheA.
- Indoleglycerol phosphate <=> Indole. Indoleglycerol phosphate <=> Indole + D-Glyceraldehyde 3-phosphate (R02340, EC 4.2.1.20). Catalysed by tryptophan synthase alpha chain: trpA; tryptophan synthase beta chain: trpB1; tryptophan synthase beta chain: trpB2.
- Indole => L-Tryptophan. L-Serine + Indole <=> L-Tryptophan + H2O (R00674, EC 4.2.1.20). Catalysed by tryptophan synthase alpha chain: trpA; tryptophan synthase beta chain: trpB1; tryptophan synthase beta chain: trpB2.

The pathway described above: Phenylalanine, tyrosine and tryptophan biosynthesis - Geobacter sulfurreducens PCA
KEGG pathway gsu00400
Class: Metabolism > Amino acid metabolism

[Modules complete in this genome]
- Shikimate pathway, phosphoenolpyruvate + erythrose-4P => chorismate (M00022)
- Tryptophan biosynthesis, chorismate => tryptophan (M00023)
